Cellular respiration > glycolysis > methylglyoxal degradation > D-lactate dehydrogenase
Erigeron canadensis, MapMan bin assignment (PLAZA 5.0)

Identifier: 2.1.2.4
Parent bin: Cellular respiration > glycolysis > methylglyoxal degradation

Genes assigned to this bin (1):
- ECA238G0502
